Oxidative phosphorylation in Thermoanaerobaculum aquaticum

Class: Energy metabolism. Proteins placed by automatic annotation (unreviewed entries).

Member: cytochrome-c oxidase (EC 7.1.1.9). Genes: EG19_02365 (A0A062Y0E8)
  4 Fe(II)-[cytochrome c] + O2 + 8 H(+)(in) = 4 Fe(III)-[cytochrome c] + 2 H2O + 4 H(+)(out) [RHEA:11436]
